Organism: Populus trichocarpa
Source: MapMan bin assignment (PLAZA 5.0)

Genes assigned to this bin (1):
- LOC7484451 (uncharacterized LOC7484451)

MapMan bin: Coenzyme metabolism > tetrapyrrol biosynthesis > protoporphyrin IX formation > coproporphyrinogen III oxidase activities > oxygen-independent coproporphyrinogen III oxidase (HemN)
Identifier: 7.12.4.2.2
Parent bin: Coenzyme metabolism > tetrapyrrol biosynthesis > protoporphyrin IX formation > coproporphyrinogen III oxidase activities
